KBase model GCF_000812185.1: Glyoxylate and dicarboxylate metabolism
Organism: Candidatus Nitrosopelagicus brevis
4 reactions and 3 genes.
The model file names no subsystems; reactions are grouped by the subsystem or pathway that their identifiers have in BiGG, VMH, KEGG or MetaCyc, so a group may be only a fragment of its pathway.

1. (3R)-3-Hydroxybutanoyl-CoA hydro-lyase, EC 4.2.1.55
   (R)-3-Hydroxybutanoyl-CoA ⇌ H2O + Crotonyl-CoA  (cytosol)
   Genes: T478_RS05185

2. (R)-Glycerate:NAD+ oxidoreductase, EC 1.1.1.60
   NAD + Glycerate ⇌ NADH + H+ + Tartronate semialdehyde  (cytosol)
   Genes: T478_RS02670

3. (R)-Glycerate:NADP+ oxidoreductase, EC 1.1.1.60
   NADP + Glycerate ⇌ NADPH + H+ + Tartronate semialdehyde  (cytosol)
   Genes: T478_RS02670

4. 10-Formyltetrahydrofolate amidohydrolase, EC 3.5.1.10
   H2O + 10-Formyltetrahydrofolate → Formate + H+ + Tetrahydrofolate  (cytosol)
   Genes: T478_RS06065